Tryptophan metabolism - Tessaracoccus defluvii
KEGG pathway tdf00380
Organism: Tessaracoccus defluvii (Prokaryotes > Bacteria > Actinomycetota > Tessaracoccus)
Projected from a reference pathway through KEGG orthologs, so not all of it need apply to this organism.
Class: Metabolism > Amino acid metabolism

Reactions
3-Hydroxyanthranilate => Cinnavalininate. 2 3-Hydroxyanthranilate + 4 Oxygen <=> Cinnavalininate + 2 Superoxide + 2 Hydrogen peroxide + 2 H+ (R02670, EC 1.11.1.6). Catalysed by catalase: H9L22_16290.
3-Hydroxykynurenamine => 4,8-Dihydroxyquinoline. 3-Hydroxykynurenamine + Oxygen <=> 4,8-Dihydroxyquinoline + Ammonia + Hydrogen peroxide (R04907, EC 1.4.3.4). Catalysed by monoamine oxidase: H9L22_17805.
2-Oxoadipate => Glutaryl-CoA. 2-Oxoadipate + CoA + NAD+ <=> Glutaryl-CoA + CO2 + NADH + H+ (R01933, EC 1.2.1.-). Catalysed by dihydrolipoyl dehydrogenase: H9L22_02405, lpdA (H9L22_05545), lpdA (H9L22_11705).
Acetoacetyl-CoA => Acetyl-CoA. 2 Acetyl-CoA <=> CoA + Acetoacetyl-CoA (R00238, EC 2.3.1.9). Catalysed by acetyl-CoA C-acetyltransferase: H9L22_00400.
5-Hydroxykynurenamine => 4,6-Dihydroxyquinoline. 5-Hydroxykynurenamine + H2O + Oxygen <=> 4,6-Dihydroxyquinoline + Ammonia + Hydrogen peroxide + H2O (R04908, EC 1.4.3.4). Catalysed by monoamine oxidase: H9L22_17805.
Serotonin => 5-Hydroxyindoleacetaldehyde. Serotonin + H2O + Oxygen <=> 5-Hydroxyindoleacetaldehyde + Ammonia + Hydrogen peroxide (R02908, EC 1.4.3.4). Catalysed by monoamine oxidase: H9L22_17805.
Tryptamine => Indole-3-acetaldehyde. Tryptamine + H2O + Oxygen <=> Indole-3-acetaldehyde + Ammonia + Hydrogen peroxide (R02173, EC 1.4.3.4). Catalysed by monoamine oxidase: H9L22_17805.
